EMBL GEMs Neorhizobium galegae bv orientalis str HAMBI 540: Cell Envelope Biosynthesis
Organism: Neorhizobium galegae bv orientalis str HAMBI 540
124 reactions and 57 genes.
The model file names no subsystems; reactions are grouped by the subsystem or pathway that their identifiers have in BiGG, VMH, KEGG or MetaCyc, so a group may be only a fragment of its pathway.

reaction | equation | compartment | EC | gene rule | PMID
3OAR40: 3-oxoacyl-[acyl-carrier-protein] reductase (n-C4:0) | Acetoacetyl-ACP + H+ + NADPH <-> (3R)-3-Hydroxyacyl-[acyl-carrier protein] + NADP+ | cytosol | 1.1.1.100 | WP_038585353.1 or WP_038591048.1 or WP_041364389.1 or WP_041364839.1 or WP_051909619.1 | -
3HAD40: 3-hydroxyacyl-[acyl-carrier-protein] dehydratase (n-C4:0) | (3R)-3-Hydroxyacyl-[acyl-carrier protein] -> But-2-enoyl-[acyl-carrier protein] + H2O | cytosol | 4.2.1.58 | WP_037082199.1 or WP_038542613.1 or WP_038547719.1 | -
EAR40x: Enoyl-[acyl-carrier-protein] reductase (NADH) (n-C4:0) | But-2-enoyl-[acyl-carrier protein] + H+ + NADH -> Butyryl-ACP (n-C4:0ACP) + NAD+ | cytosol | 2.3.1.- | WP_038584258.1 or WP_038591932.1 | -
3OAS60: 3-oxoacyl-[acyl-carrier-protein] synthase (n-C6:0) | Butyryl-ACP (n-C4:0ACP) + H+ + Malonyl-[acyl-carrier protein] -> 3-Oxohexanoyl-[acyl-carrier protein] + Acyl carrier protein + CO2 | cytosol | 2.3.1.86 | WP_038585355.1 or WP_038585550.1 or WP_038587807.1 or WP_038591935.1 | -
3OAR60: 3-oxoacyl-[acyl-carrier-protein] reductase (n-C6:0) | 3-Oxohexanoyl-[acyl-carrier protein] + H+ + NADPH <-> (R)-3-Hydroxyhexanoyl-[acyl-carrier protein] + NADP+ | cytosol | 2.3.1.86 | WP_038585353.1 or WP_038591048.1 or WP_041364389.1 or WP_041364839.1 or WP_051909619.1 | -
3HAD60: 3-hydroxyacyl-[acyl-carrier-protein] dehydratase (n-C6:0) | (R)-3-Hydroxyhexanoyl-[acyl-carrier protein] -> H2O + Trans-Hex-2-enoyl-[acyl-carrier protein] | cytosol | 4.2.1.59 | WP_037082199.1 or WP_038542613.1 or WP_038547719.1 | -
EAR60x: Enoyl-[acyl-carrier-protein] reductase (NADH) (n-C6:0) | H+ + NADH + Trans-Hex-2-enoyl-[acyl-carrier protein] -> Hexanoyl-ACP (n-C6:0ACP) + NAD+ | cytosol | 2.3.1.- | WP_038584258.1 or WP_038591932.1 | -
3OAS80: 3-oxoacyl-[acyl-carrier-protein] synthase (n-C8:0) | H+ + Hexanoyl-ACP (n-C6:0ACP) + Malonyl-[acyl-carrier protein] -> 3-Oxooctanoyl-[acyl-carrier protein] + Acyl carrier protein + CO2 | cytosol | 2.3.1.86 | WP_038585355.1 or WP_038585550.1 or WP_038587807.1 or WP_038591935.1 | -
3OAR80: 3-oxoacyl-[acyl-carrier-protein] reductase (n-C8:0) | 3-Oxooctanoyl-[acyl-carrier protein] + H+ + NADPH <-> (R)-3-Hydroxyoctanoyl-[acyl-carrier protein] + NADP+ | cytosol | 2.3.1.86 | WP_038585353.1 or WP_038591048.1 or WP_041364389.1 or WP_041364839.1 or WP_051909619.1 | -
3HAD80: 3-hydroxyacyl-[acyl-carrier-protein] dehydratase (n-C8:0) | (R)-3-Hydroxyoctanoyl-[acyl-carrier protein] -> H2O + Trans-Oct-2-enoyl-[acyl-carrier protein] | cytosol | 4.2.1.59 | WP_037082199.1 or WP_038542613.1 or WP_038547719.1 | -
EAR80x: Enoyl-[acyl-carrier-protein] reductase (NADH) (n-C8:0) | H+ + NADH + Trans-Oct-2-enoyl-[acyl-carrier protein] -> NAD+ + Octanoyl-ACP (n-C8:0ACP) | cytosol | 2.3.1.- | WP_038584258.1 or WP_038591932.1 | -
3OAS100: 3-oxoacyl-[acyl-carrier-protein] synthase (n-C10:0) | H+ + Malonyl-[acyl-carrier protein] + Octanoyl-ACP (n-C8:0ACP) -> 3-Oxodecanoyl-[acyl-carrier protein] + Acyl carrier protein + CO2 | cytosol | 2.3.1.86 | WP_038585355.1 or WP_038585550.1 or WP_038587807.1 or WP_038591935.1 | -
3OAR100: 3-oxoacyl-[acyl-carrier-protein] reductase (n-C10:0) | 3-Oxodecanoyl-[acyl-carrier protein] + H+ + NADPH <-> (R)-3-Hydroxydecanoyl-[acyl-carrier protein] + NADP+ | cytosol | 2.3.1.86 | WP_038585353.1 or WP_038591048.1 or WP_041364389.1 or WP_041364839.1 or WP_051909619.1 | -
3HAD100: 3-hydroxyacyl-[acyl-carrier-protein] dehydratase (n-C10:0) | (R)-3-Hydroxydecanoyl-[acyl-carrier protein] -> H2O + Trans-Dec-2-enoyl-[acyl-carrier protein] | cytosol | 4.2.1.59 | WP_037082199.1 or WP_038542613.1 or WP_038547719.1 | -
EAR100x: Enoyl-[acyl-carrier-protein] reductase (NADH) (n-C10:0) | H+ + NADH + Trans-Dec-2-enoyl-[acyl-carrier protein] -> Decanoyl-ACP (n-C10:0ACP) + NAD+ | cytosol | 2.3.1.- | WP_038584258.1 or WP_038591932.1 | -
3OAS120: 3-oxoacyl-[acyl-carrier-protein] synthase (n-C12:0) | Decanoyl-ACP (n-C10:0ACP) + H+ + Malonyl-[acyl-carrier protein] -> 3-Oxododecanoyl-[acyl-carrier protein] + Acyl carrier protein + CO2 | cytosol | 2.3.1.86 | WP_038585355.1 or WP_038585550.1 or WP_038587807.1 or WP_038591935.1 | -
3OAR120: 3-oxoacyl-[acyl-carrier-protein] reductase (n-C12:0) | 3-Oxododecanoyl-[acyl-carrier protein] + H+ + NADPH <-> (R)-3-Hydroxydodecanoyl-[acyl-carrier protein] + NADP+ | cytosol | 2.3.1.86 | WP_038585353.1 or WP_038591048.1 or WP_041364389.1 or WP_041364839.1 or WP_051909619.1 | -
3HAD120: 3-hydroxyacyl-[acyl-carrier-protein] dehydratase (n-C12:0) | (R)-3-Hydroxydodecanoyl-[acyl-carrier protein] -> H2O + Trans-Dodec-2-enoyl-[acyl-carrier protein] | cytosol | 4.2.1.59 | WP_037082199.1 or WP_038542613.1 or WP_038547719.1 | -
EAR120x: Enoyl-[acyl-carrier-protein] reductase (NADH) (n-C12:0) | H+ + NADH + Trans-Dodec-2-enoyl-[acyl-carrier protein] -> Dodecanoyl-ACP (n-C12:0ACP) + NAD+ | cytosol | 2.3.1.- | WP_038584258.1 or WP_038591932.1 | -
3OAS140: 3-oxoacyl-[acyl-carrier-protein] synthase (n-C14:0) | Dodecanoyl-ACP (n-C12:0ACP) + H+ + Malonyl-[acyl-carrier protein] -> 3-Oxotetradecanoyl-[acyl-carrier protein] + Acyl carrier protein + CO2 | cytosol | 2.3.1.86 | WP_038585355.1 or WP_038585550.1 or WP_038587807.1 or WP_038591935.1 | -
3OAR140: 3-oxoacyl-[acyl-carrier-protein] reductase (n-C14:0) | 3-Oxotetradecanoyl-[acyl-carrier protein] + H+ + NADPH <-> (R)-3-Hydroxytetradecanoyl-[acyl-carrier protein] + NADP+ | cytosol | 2.3.1.86 | WP_038585353.1 or WP_038591048.1 or WP_041364389.1 or WP_041364839.1 or WP_051909619.1 | -
3HAD140: 3-hydroxyacyl-[acyl-carrier-protein] dehydratase (n-C14:0) | (R)-3-Hydroxytetradecanoyl-[acyl-carrier protein] -> H2O + Trans-Tetradec-2-enoyl-[acyl-carrier protein] | cytosol | 4.2.1.59 | WP_037082199.1 or WP_038542613.1 or WP_038547719.1 | -
EAR140x: Enoyl-[acyl-carrier-protein] reductase (NADH) (n-C14:0) | H+ + NADH + Trans-Tetradec-2-enoyl-[acyl-carrier protein] -> Myristoyl-ACP (n-C14:0ACP) + NAD+ | cytosol | 2.3.1.- | WP_038584258.1 or WP_038591932.1 | -
3OAS160: 3-oxoacyl-[acyl-carrier-protein] synthase (n-C16:0) | H+ + Malonyl-[acyl-carrier protein] + Myristoyl-ACP (n-C14:0ACP) -> 3-Oxohexadecanoyl-[acyl-carrier protein] + Acyl carrier protein + CO2 | cytosol | 2.3.1.86 | WP_038585355.1 or WP_038585550.1 or WP_038587807.1 or WP_038591935.1 | -
3OAR160: 3-oxoacyl-[acyl-carrier-protein] reductase (n-C16:0) | 3-Oxohexadecanoyl-[acyl-carrier protein] + H+ + NADPH <-> R-3-hydroxypalmitoyl-[acyl-carrier protein] + NADP+ | cytosol | 2.3.1.86 | WP_038585353.1 or WP_038591048.1 or WP_041364389.1 or WP_041364839.1 or WP_051909619.1 | -
3HAD160: 3-hydroxyacyl-[acyl-carrier-protein] dehydratase (n-C16:0) | R-3-hydroxypalmitoyl-[acyl-carrier protein] -> H2O + Trans-Hexadec-2-enoyl-[acyl-carrier protein] | cytosol | 4.2.1.59 | WP_037082199.1 or WP_038542613.1 or WP_038547719.1 | -
EAR160x: Enoyl-[acyl-carrier-protein] reductase (NADH) (n-C16:0) | H+ + NADH + Trans-Hexadec-2-enoyl-[acyl-carrier protein] -> NAD+ + Palmitoyl-ACP (n-C16:0ACP) | cytosol | 1.3.1.9 | WP_038584258.1 or WP_038591932.1 | -
3OAS180: 3-oxoacyl-[acyl-carrier-protein] synthase (n-C18:0) | H+ + Malonyl-[acyl-carrier protein] + Palmitoyl-ACP (n-C16:0ACP) -> 3-Oxooctadecanoyl-[acyl-carrier protein] + Acyl carrier protein + CO2 | cytosol | 2.3.1.41 | WP_038585355.1 or WP_038585550.1 or WP_038587807.1 or WP_038591935.1 | -
3OAR180: 3-oxoacyl-[acyl-carrier-protein] reductase (n-C18:0) | 3-Oxooctadecanoyl-[acyl-carrier protein] + H+ + NADPH <-> (R)-3-Hydroxyoctadecanoyl-[acyl-carrier protein] + NADP+ | cytosol | 1.1.1.100 | WP_038585353.1 or WP_038591048.1 or WP_041364389.1 or WP_041364839.1 or WP_051909619.1 | -
3HAD180: 3-hydroxyacyl-[acyl-carrier-protein] dehydratase (n-C18:0) | (R)-3-Hydroxyoctadecanoyl-[acyl-carrier protein] -> H2O + Trans-octadec-2-enoyl-[acyl-carrier protein] | cytosol | 4.2.1.61 | WP_037082199.1 or WP_038542613.1 or WP_038547719.1 | -
EAR180x: Enoyl-[acyl-carrier-protein] reductase (NADH) (n-C18:0) | H+ + NADH + Trans-octadec-2-enoyl-[acyl-carrier protein] -> NAD+ + Octadecanoyl-ACP (n-C18:0ACP) | cytosol | 1.3.1.9 | WP_038584258.1 or WP_038591932.1 | -
EAR180y: Enoyl-[acyl-carrier-protein] reductase (NADPH) (n-C18:0) | H+ + NADPH + Trans-octadec-2-enoyl-[acyl-carrier protein] -> NADP+ + Octadecanoyl-ACP (n-C18:0ACP) | cytosol | 1.3.1.10 | WP_038584258.1 or WP_038591932.1 | -
AACPS1: Acyl-[acyl-carrier-protein] synthetase (n-C14:0) | Acyl carrier protein + ATP + Tetradecanoate (n-C14:0) -> AMP + Myristoyl-ACP (n-C14:0ACP) + Diphosphate | cytosol | 6.2.1.20 | WP_041364951.1 | -
AACPS2: Acyl-[acyl-carrier-protein] synthetase  (n-C14:1) | Acyl carrier protein + ATP + Tetradecenoate (n-C14:1) -> AMP + Diphosphate + Cis-tetradec-7-enoyl-[acyl-carrier protein] (n-C14:1) | cytosol | 6.2.1.20 | WP_041364951.1 | -
3OAS161: 3-oxoacyl-[acyl-carrier-protein] synthase (n-C16:1) | H+ + Malonyl-[acyl-carrier protein] + Cis-tetradec-7-enoyl-[acyl-carrier protein] (n-C14:1) -> 3-oxo-cis-palm-9-eoyl-[acyl-carrier protein] + Acyl carrier protein + CO2 | cytosol | 2.3.1.41 | WP_038585355.1 or WP_038585550.1 or WP_038587807.1 or WP_038591935.1 | -
3OAR161: 3-oxoacyl-[acyl-carrier-protein] reductase (n-C16:1) | 3-oxo-cis-palm-9-eoyl-[acyl-carrier protein] + H+ + NADPH -> (R)-3-hydroxy-cis-palm-9-eoyl-[acyl-carrier protein] + NADP+ | cytosol | 1.1.1.100 | WP_038585353.1 or WP_038591048.1 or WP_041364389.1 or WP_041364839.1 or WP_051909619.1 | -
3HAD161: 3-hydroxyacyl-[acyl-carrier-protein] dehydratase (n-C16:1) | (R)-3-hydroxy-cis-palm-9-eoyl-[acyl-carrier protein] -> H2O + Trans-3-cis-9-palmitoleoyl-[acyl-carrier protein] | cytosol | 4.2.1.61 | WP_037082199.1 or WP_038542613.1 or WP_038547719.1 | -
EAR161x: Enoyl-[acyl-carrier-protein] reductase (NADH) (n-C16:1) | H+ + NADH + Trans-3-cis-9-palmitoleoyl-[acyl-carrier protein] -> Cis-hexadec-9-enoyl-[acyl-carrier protein] (n-C16:1) + NAD+ | cytosol | 1.3.1.9 | WP_038584258.1 or WP_038591932.1 | -
3OAS181: 3-oxoacyl-[acyl-carrier-protein] synthase (n-C18:1) | H+ + Cis-hexadec-9-enoyl-[acyl-carrier protein] (n-C16:1) + Malonyl-[acyl-carrier protein] -> 3-oxo-cis-vacc-11-enoyl-[acyl-carrier protein] + Acyl carrier protein + CO2 | cytosol | 2.3.1.179 | WP_038585355.1 or WP_038585550.1 or WP_038587807.1 or WP_038591935.1 | -
3OAR181: 3-oxoacyl-[acyl-carrier-protein] reductase (n-C18:1) | 3-oxo-cis-vacc-11-enoyl-[acyl-carrier protein] + H+ + NADPH -> (R)-3-hydroxy-cis-vacc-11-enoyl-[acyl-carrier protein] + NADP+ | cytosol | 1.1.1.100 | WP_038585353.1 or WP_038591048.1 or WP_041364389.1 or WP_041364839.1 or WP_051909619.1 | -
3HAD181: 3-hydroxyacyl-[acyl-carrier-protein] dehydratase (n-C18:1) | (R)-3-hydroxy-cis-vacc-11-enoyl-[acyl-carrier protein] -> H2O + Trans-3-cis-11-vacceoyl-[acyl-carrier protein] | cytosol | 4.2.1.61 | WP_037082199.1 or WP_038542613.1 or WP_038547719.1 | -
EAR181x: Enoyl-[acyl-carrier-protein] reductase (NADH) (n-C18:1) | H+ + NADH + Trans-3-cis-11-vacceoyl-[acyl-carrier protein] -> NAD+ + Cis-octadec-11-enoyl-[acyl-carrier protein] (n-C18:1) | cytosol | 1.3.1.9 | WP_038584258.1 or WP_038591932.1 | -
EAR181y: Enoyl-[acyl-carrier-protein] reductase (NADPH) (n-C18:1) | H+ + NADPH + Trans-3-cis-11-vacceoyl-[acyl-carrier protein] -> NADP+ + Cis-octadec-11-enoyl-[acyl-carrier protein] (n-C18:1) | cytosol | 1.3.1.10 | WP_038584258.1 or WP_038591932.1 | -
AACPS3: Acyl-[acyl-carrier-protein] synthetase  (n-C16:0) | Acyl carrier protein + ATP + Hexadecanoate (n-C16:0) -> AMP + Palmitoyl-ACP (n-C16:0ACP) + Diphosphate | cytosol | 6.2.1.20 | WP_041364951.1 | -
AACPS4: Acyl-[acyl-carrier-protein] synthetase  (n-C16:1) | Acyl carrier protein + ATP + Hexadecenoate (n-C16:1) -> AMP + Cis-hexadec-9-enoyl-[acyl-carrier protein] (n-C16:1) + Diphosphate | cytosol | - | WP_041364951.1 | -
AACPS5: Acyl-[acyl-carrier-protein] synthetase  (n-C18:1) | Acyl carrier protein + ATP + Octadecenoate (n-C18:1) -> AMP + Cis-octadec-11-enoyl-[acyl-carrier protein] (n-C18:1) + Diphosphate | cytosol | - | WP_041364951.1 | -
AACPS6: Acyl-[acyl-carrier-protein] synthetase  (n-C18:0) | Acyl carrier protein + ATP + Octadecanoate (n-C18:0) -> AMP + Octadecanoyl-ACP (n-C18:0ACP) + Diphosphate | cytosol | 6.2.1.20 | WP_041364951.1 | -
AACPS7: Acyl-[acyl-carrier-protein] synthetase  (n-C12:0) | Acyl carrier protein + ATP + Dodecanoate (n-C12:0) -> AMP + Dodecanoyl-ACP (n-C12:0ACP) + Diphosphate | cytosol | 6.2.1. | WP_041364951.1 | -
AACPS8: Acyl-[acyl-carrier-protein] synthetase  (n-C10:0) | Acyl carrier protein + ATP + Decanoate (n-C10:0) -> AMP + Decanoyl-ACP (n-C10:0ACP) + Diphosphate | cytosol | 6.2.1.20 | WP_041364951.1 | -
AACPS9: Acyl-[acyl-carrier-protein] synthetase  (n-C8:0) | Acyl carrier protein + ATP + Octanoate (n-C8:0) -> AMP + Octanoyl-ACP (n-C8:0ACP) + Diphosphate | cytosol | 6.2.1. | WP_041364951.1 | -
EAR161y: Enoyl-[acyl-carrier-protein] reductase (NADPH) (n-C16:1) | H+ + NADPH + Trans-3-cis-9-palmitoleoyl-[acyl-carrier protein] -> Cis-hexadec-9-enoyl-[acyl-carrier protein] (n-C16:1) + NADP+ | cytosol | 1.3.1.10 | WP_038584258.1 or WP_038591932.1 | -
EAR160y: Enoyl-[acyl-carrier-protein] reductase (NADPH) (n-C16:0) | H+ + NADPH + Trans-Hexadec-2-enoyl-[acyl-carrier protein] -> NADP+ + Palmitoyl-ACP (n-C16:0ACP) | cytosol | 1.3.1.10 | WP_038584258.1 or WP_038591932.1 | -
EAR140y: Enoyl-[acyl-carrier-protein] reductase (NADPH) (n-C14:0) | H+ + NADPH + Trans-Tetradec-2-enoyl-[acyl-carrier protein] -> Myristoyl-ACP (n-C14:0ACP) + NADP+ | cytosol | 2.3.1.86 | WP_038584258.1 or WP_038591932.1 | -
EAR120y: Enoyl-[acyl-carrier-protein] reductase (NADPH) (n-C12:0) | H+ + NADPH + Trans-Dodec-2-enoyl-[acyl-carrier protein] -> Dodecanoyl-ACP (n-C12:0ACP) + NADP+ | cytosol | 2.3.1.86 | WP_038584258.1 or WP_038591932.1 | -
EAR100y: Enoyl-[acyl-carrier-protein] reductase (NADPH) (n-C10:0) | H+ + NADPH + Trans-Dec-2-enoyl-[acyl-carrier protein] -> Decanoyl-ACP (n-C10:0ACP) + NADP+ | cytosol | 2.3.1.86 | WP_038584258.1 or WP_038591932.1 | -
T2DECAI: Trans-2-decenoyl-ACP isomerase | Trans-Dec-2-enoyl-[acyl-carrier protein] <-> Cis-dec-3-enoyl-[acyl-carrier protein] (n-C10:1) | cytosol | - | WP_038542613.1 or WP_038547719.1 | -
3OAS121: 3-oxoacyl-[acyl-carrier-protein] synthase (n-C12:1) | Cis-dec-3-enoyl-[acyl-carrier protein] (n-C10:1) + H+ + Malonyl-[acyl-carrier protein] -> 3-oxo-cis-dodec-5-enoyl-[acyl-carrier protein] + Acyl carrier protein + CO2 | cytosol | 2.3.1.41 | WP_038585355.1 or WP_038585550.1 or WP_038587807.1 or WP_038591935.1 | -
3OAR121: 3-oxoacyl-[acyl-carrier-protein] reductase (n-C12:1) | 3-oxo-cis-dodec-5-enoyl-[acyl-carrier protein] + H+ + NADPH -> (R)-3-hydroxy-cis-dodec-5-enoyl-[acyl-carrier protein] + NADP+ | cytosol | 1.1.1.100 | WP_038585353.1 or WP_038591048.1 or WP_041364389.1 or WP_041364839.1 or WP_051909619.1 | -
3HAD121: 3-hydroxyacyl-[acyl-carrier-protein] dehydratase (n-C12:1) | (R)-3-hydroxy-cis-dodec-5-enoyl-[acyl-carrier protein] -> H2O + Trans-3-cis-5-dodecenoyl-[acyl-carrier protein] | cytosol | 4.2.1.61 | WP_037082199.1 or WP_038542613.1 or WP_038547719.1 | -
EAR121x: Enoyl-[acyl-carrier-protein] reductase (NADH) (n-C12:1) | H+ + NADH + Trans-3-cis-5-dodecenoyl-[acyl-carrier protein] -> Cis-dodec-5-enoyl-[acyl-carrier protein] (n-C12:1) + NAD+ | cytosol | 1.3.1.9 | WP_038584258.1 or WP_038591932.1 | -
3OAS141: 3-oxoacyl-[acyl-carrier-protein] synthase (n-C14:1) | Cis-dodec-5-enoyl-[acyl-carrier protein] (n-C12:1) + H+ + Malonyl-[acyl-carrier protein] -> 3-oxo-cis-myristol-7-eoyl-[acyl-carrier protein] + Acyl carrier protein + CO2 | cytosol | 2.3.1.41 | WP_038585355.1 or WP_038585550.1 or WP_038587807.1 or WP_038591935.1 | -
3OAR141: 3-oxoacyl-[acyl-carrier-protein] reductase (n-C14:1) | 3-oxo-cis-myristol-7-eoyl-[acyl-carrier protein] + H+ + NADPH -> (R)-3-hydroxy-cis-myristol-7-eoyl-[acyl-carrier protein] + NADP+ | cytosol | 1.1.1.100 | WP_038585353.1 or WP_038591048.1 or WP_041364389.1 or WP_041364839.1 or WP_051909619.1 | -
3HAD141: 3-hydroxyacyl-[acyl-carrier-protein] dehydratase (n-C14:1) | (R)-3-hydroxy-cis-myristol-7-eoyl-[acyl-carrier protein] -> H2O + Trans-3-cis-7-myristoleoyl-[acyl-carrier protein] | cytosol | 4.2.1.61 | WP_037082199.1 or WP_038542613.1 or WP_038547719.1 | -
EAR141x: Enoyl-[acyl-carrier-protein] reductase (NADH) (n-C14:1) | H+ + NADH + Trans-3-cis-7-myristoleoyl-[acyl-carrier protein] -> NAD+ + Cis-tetradec-7-enoyl-[acyl-carrier protein] (n-C14:1) | cytosol | 1.3.1.9 | WP_038584258.1 or WP_038591932.1 | -
EAR141y: Enoyl-[acyl-carrier-protein] reductase (NADPH) (n-C14:1) | H+ + NADPH + Trans-3-cis-7-myristoleoyl-[acyl-carrier protein] -> NADP+ + Cis-tetradec-7-enoyl-[acyl-carrier protein] (n-C14:1) | cytosol | 1.3.1.10 | WP_038584258.1 or WP_038591932.1 | -
EAR121y: Enoyl-[acyl-carrier-protein] reductase (NADPH) (n-C12:1) | H+ + NADPH + Trans-3-cis-5-dodecenoyl-[acyl-carrier protein] -> Cis-dodec-5-enoyl-[acyl-carrier protein] (n-C12:1) + NADP+ | cytosol | 1.3.1.10 | WP_038584258.1 or WP_038591932.1 | -
EAR80y: Enoyl-[acyl-carrier-protein] reductase (NADPH) (n-C8:0) | H+ + NADPH + Trans-Oct-2-enoyl-[acyl-carrier protein] -> NADP+ + Octanoyl-ACP (n-C8:0ACP) | cytosol | 2.3.1.86 | WP_038584258.1 or WP_038591932.1 | -
EAR60y: Enoyl-[acyl-carrier-protein] reductase (NADPH) (n-C6:0) | H+ + NADPH + Trans-Hex-2-enoyl-[acyl-carrier protein] -> Hexanoyl-ACP (n-C6:0ACP) + NADP+ | cytosol | 2.3.1.86 | WP_038584258.1 or WP_038591932.1 | -
EAR40y: Enoyl-[acyl-carrier-protein] reductase (NADPH) (n-C4:0) | But-2-enoyl-[acyl-carrier protein] + H+ + NADPH -> Butyryl-ACP (n-C4:0ACP) + NADP+ | cytosol | 2.3.1.86 | WP_038584258.1 or WP_038591932.1 | -
ALAALAr: D-alanine-D-alanine ligase (reversible) | 2 D-Alanine + ATP <-> ADP + D-Alanyl-D-alanine + H+ + Phosphate | cytosol | 6.3.2.4 | WP_038587584.1 | -
UGMDDS: UDP-N-acetylmuramoyl-L-alanyl-D-glutamyl-meso-2,6-diaminopimeloyl-D-alanyl-D-alanine synthetase | D-Alanyl-D-alanine + ATP + UDP-N-acetylmuramoyl-L-alanyl-D-gamma-glutamyl-meso-2,6-diaminopimelate -> ADP + H+ + Phosphate + UDP-N-acetylmuramoyl-L-alanyl-D-glutamyl-meso-2,6-diaminopimeloyl-D-alanyl-D-alanine | cytosol | 6.3.2.10 | WP_038587601.1 | -
PAPPT3: Phospho-N-acetylmuramoyl-pentapeptide-transferase (meso-2,6-diaminopimelate) | Undecaprenyl phosphate + UDP-N-acetylmuramoyl-L-alanyl-D-glutamyl-meso-2,6-diaminopimeloyl-D-alanyl-D-alanine -> Undecaprenyl-diphospho-N-acetylmuramoyl-L-alanyl-D-glutamyl-meso-2,6-diaminopimeloyl-D-alanyl-D-alanine + UMP | cytosol | 2.7.8.13 | WP_038587600.1 | -
UAGPT3: UDP-N-acetylglucosamine-N-acetylmuramyl-(pentapeptide)pyrophosphoryl-undecaprenol N-acetylglucosamine transferase | UDP-N-acetyl-D-glucosamine + Undecaprenyl-diphospho-N-acetylmuramoyl-L-alanyl-D-glutamyl-meso-2,6-diaminopimeloyl-D-alanyl-D-alanine -> H+ + Undecaprenyl-diphospho-N-acetylmuramoyl-(N-acetylglucosamine)-L-ala-D-glu-meso-2,6-diaminopimeloyl-D-ala-D-ala + UDP | cytosol | 2.4.1.227 | WP_038587594.1 | -
FACOAL100t2pp: Fatty-acid-CoA ligase (decanoate transport via vectoral Co-A coupling) | ATP [cytosol] + CoA [cytosol] + Decanoate (n-C10:0) [periplasm] + H+ [periplasm] -> AMP [cytosol] + Decanoyl-CoA (n-C10:0CoA) [cytosol] + H+ [cytosol] + Diphosphate [cytosol] | several | - | WP_038583485.1 or WP_038584051.1 or WP_080724983.1 | -
FACOAE100: Fatty-acid-CoA thioesterase (decanoate) | Decanoyl-CoA (n-C10:0CoA) + H2O -> CoA + Decanoate (n-C10:0) + H+ | cytosol | 3.1.2.2 | WP_038590975.1 | -
FACOAL120t2pp: Fatty-acid-CoA ligase (dodecanoate transport via vectoral Co-A coupling) | ATP [cytosol] + CoA [cytosol] + Dodecanoate (n-C12:0) [periplasm] + H+ [periplasm] -> AMP [cytosol] + Dodecanoyl-CoA (n-C12:0CoA) [cytosol] + H+ [cytosol] + Diphosphate [cytosol] | several | - | WP_038583485.1 or WP_038584051.1 or WP_080724983.1 | -
FACOAE120: Fatty-acid-CoA thioesterase (dodecanoate) | Dodecanoyl-CoA (n-C12:0CoA) + H2O -> CoA + Dodecanoate (n-C12:0) + H+ | cytosol | 3.1.2.2 | WP_038590975.1 | -
FACOAL140t2pp: Fatty-acid-CoA ligase (tetradecanoate transport via vectoral Co-A coupling) | ATP [cytosol] + CoA [cytosol] + H+ [periplasm] + Tetradecanoate (n-C14:0) [periplasm] -> AMP [cytosol] + H+ [cytosol] + Diphosphate [cytosol] + Tetradecanoyl-CoA (n-C14:0CoA) [cytosol] | several | - | WP_038583485.1 or WP_038584051.1 or WP_080724983.1 | -
FACOAE140: Fatty-acid-CoA thioesterase (tetradecanoate) | H2O + Tetradecanoyl-CoA (n-C14:0CoA) -> CoA + H+ + Tetradecanoate (n-C14:0) | cytosol | 3.1.2.2 | WP_038586468.1 or WP_038590975.1 | -
FACOAL141t2pp: Fatty-acid-CoA ligase (tetradecenoate transport via vectoral Co-A coupling) | ATP [cytosol] + CoA [cytosol] + H+ [periplasm] + Tetradecenoate (n-C14:1) [periplasm] -> AMP [cytosol] + H+ [cytosol] + Diphosphate [cytosol] + Tetradecenoyl-CoA (n-C14:1CoA) [cytosol] | several | - | WP_038583485.1 or WP_080724983.1 | -
FACOAE141: Fatty-acid-CoA thioesterase (tetradecenoate) | H2O + Tetradecenoyl-CoA (n-C14:1CoA) -> CoA + H+ + Tetradecenoate (n-C14:1) | cytosol | - | WP_038590975.1 | -
FACOAL160t2pp: Fatty-acid-CoA ligase (hexadecanoate transport via vectoral Co-A coupling) | ATP [cytosol] + CoA [cytosol] + H+ [periplasm] + Hexadecanoate (n-C16:0) [periplasm] -> AMP [cytosol] + H+ [cytosol] + Palmitoyl-CoA (n-C16:0CoA) [cytosol] + Diphosphate [cytosol] | several | - | WP_038583485.1 or WP_038584051.1 or WP_080724983.1 | -
FACOAE160: Fatty-acid-CoA thioesterase (hexadecanoate) | H2O + Palmitoyl-CoA (n-C16:0CoA) -> CoA + H+ + Hexadecanoate (n-C16:0) | cytosol | 3.1.2.22 | WP_038586468.1 or WP_038590975.1 | -
FACOAL161t2pp: Fatty-acid-CoA ligase (hexadecenoate transport via vectoral Co-A coupling) | ATP [cytosol] + CoA [cytosol] + H+ [periplasm] + Hexadecenoate (n-C16:1) [periplasm] -> AMP [cytosol] + H+ [cytosol] + Hexadecenoyl-CoA (n-C16:1CoA) [cytosol] + Diphosphate [cytosol] | several | - | WP_038583485.1 or WP_080724983.1 | -
FACOAE161: Fatty-acid-CoA thioesterase (hexadecenoate) | H2O + Hexadecenoyl-CoA (n-C16:1CoA) -> CoA + H+ + Hexadecenoate (n-C16:1) | cytosol | - | WP_038586468.1 or WP_038590975.1 | -
FACOAL180t2pp: Fatty-acid-CoA ligase (octadecanoate transport via vectoral Co-A coupling) | ATP [cytosol] + CoA [cytosol] + H+ [periplasm] + Octadecanoate (n-C18:0) [periplasm] -> AMP [cytosol] + H+ [cytosol] + Diphosphate [cytosol] + Stearoyl-CoA (n-C18:0CoA) [cytosol] | several | - | WP_038583485.1 or WP_080724983.1 | -
FACOAE180: Fatty-acid-CoA thioesterase (octadecanoate) | H2O + Stearoyl-CoA (n-C18:0CoA) -> CoA + H+ + Octadecanoate (n-C18:0) | cytosol | 3.1.2.2 | WP_038590975.1 | -
FACOAL181t2pp: Fatty-acid-CoA ligase (octadecenoate transport via vectoral Co-A coupling) | ATP [cytosol] + CoA [cytosol] + H+ [periplasm] + Octadecenoate (n-C18:1) [periplasm] -> AMP [cytosol] + H+ [cytosol] + Octadecenoyl-CoA (n-C18:1CoA) [cytosol] + Diphosphate [cytosol] | several | - | WP_038583485.1 or WP_080724983.1 | -
FACOAE181: Fatty-acid-CoA thioesterase (octadecenoate) | H2O + Octadecenoyl-CoA (n-C18:1CoA) -> CoA + H+ + Octadecenoate (n-C18:1) | cytosol | - | WP_038590975.1 | -
FACOAL60t2pp: Fatty-acid-CoA ligase (hexanoate transport via vectoral Co-A coupling) | ATP [cytosol] + CoA [cytosol] + H+ [periplasm] + Hexanoate (n-C6:0) [periplasm] -> AMP [cytosol] + H+ [cytosol] + Hexanoyl-CoA (n-C6:0CoA) [cytosol] + Diphosphate [cytosol] | several | - | WP_038583485.1 or WP_038584051.1 or WP_080724983.1 | -
FACOAE60: Fatty-acid-CoA thioesterase (hexanoate) | H2O + Hexanoyl-CoA (n-C6:0CoA) -> CoA + H+ + Hexanoate (n-C6:0) | cytosol | - | WP_038590975.1 | -
FACOAL80t2pp: Fatty-acid-CoA ligase (octanoate transport via vectoral Co-A coupling) | ATP [cytosol] + CoA [cytosol] + H+ [periplasm] + Octanoate (n-C8:0) [periplasm] -> AMP [cytosol] + H+ [cytosol] + Octanoyl-CoA (n-C8:0CoA) [cytosol] + Diphosphate [cytosol] | several | - | WP_038583485.1 or WP_038584051.1 or WP_080724983.1 | -
FACOAE80: Fatty-acid-CoA thioesterase (octanoate) | H2O + Octanoyl-CoA (n-C8:0CoA) -> CoA + H+ + Octanoate (n-C8:0) | cytosol | - | WP_038590975.1 | -
G1PACT: Glucosamine-1-phosphate N-acetyltransferase | Acetyl-CoA + D-Glucosamine 1-phosphate -> N-Acetyl-D-glucosamine 1-phosphate + CoA + H+ | cytosol | 2.3.1.157 | WP_038586823.1 | -
UAGDP: UDP-N-acetylglucosamine diphosphorylase | N-Acetyl-D-glucosamine 1-phosphate + H+ + UTP -> Diphosphate + UDP-N-acetyl-D-glucosamine | cytosol | 2.7.7.23 | WP_038586823.1 | -
UAGCVT: UDP-N-acetylglucosamine 1-carboxyvinyltransferase | Phosphoenolpyruvate + UDP-N-acetyl-D-glucosamine -> Phosphate + UDP-N-acetyl-3-O-(1-carboxyvinyl)-D-glucosamine | cytosol | 2.5.1.7 | WP_038588006.1 or WP_041364592.1 | -
UAPGR: UDP-N-acetylenolpyruvoylglucosamine reductase | H+ + NADPH + UDP-N-acetyl-3-O-(1-carboxyvinyl)-D-glucosamine -> NADP+ + UDP-N-acetylmuramate | cytosol | 1.3.1.98 | WP_038587588.1 | -
UAMAS: UDP-N-acetylmuramoyl-L-alanine synthetase | L-Alanine + ATP + UDP-N-acetylmuramate -> ADP + H+ + Phosphate + UDP-N-acetylmuramoyl-L-alanine | cytosol | 6.3.2.8 | WP_038587591.1 | -
UAMAGS: UDP-N-acetylmuramoyl-L-alanyl-D-glutamate synthetase | ATP + D-Glutamate + UDP-N-acetylmuramoyl-L-alanine -> ADP + H+ + Phosphate + UDP-N-acetylmuramoyl-L-alanyl-D-glutamate | cytosol | 6.3.2.9 | WP_038587597.1 | -
UAAGDS: UDP-N-acetylmuramoyl-L-alanyl-D-glutamyl-meso-2,6-diaminopimelate synthetase | Meso-2,6-Diaminoheptanedioate + ATP + UDP-N-acetylmuramoyl-L-alanyl-D-glutamate -> ADP + H+ + Phosphate + UDP-N-acetylmuramoyl-L-alanyl-D-gamma-glutamyl-meso-2,6-diaminopimelate | cytosol | 6.3.2.13 | WP_038593524.1 | -
G1PCTYT: Alpha-D-glucose cytidylyltransferase | CTP + D-Glucose 1-phosphate + H+ <-> Diphosphate + CDP-glucose | cytosol | 2.7.7.33 | WP_038583665.1 | -
CDPGLC46DH: CDP glucose 4 6 dehydratase | CDP-glucose -> H2O + CDP-4-dehydro-6-deoxy-D-glucose | cytosol | 4.2.1.45 | - | -
CDP4D6DGLCRx: CDP 4 dehydro 6 deoxyglucose reductase | H+ + NADH + CDP-4-dehydro-6-deoxy-D-glucose -> H2O + NAD+ + CDP-4-dehydro-3-6-dideoxy-D-glucose | cytosol | - | - | -
CDPABEQS: CDP abequose synthase | H+ + NADH + CDP-4-dehydro-3-6-dideoxy-D-glucose -> NAD+ + CDP-abequose | cytosol | - | - | -
G1PTT: Glucose-1-phosphate thymidylyltransferase | DTTP + D-Glucose 1-phosphate + H+ -> DTDPglucose + Diphosphate | cytosol | 2.7.7.24 | WP_038583665.1 or WP_038589160.1 or WP_051909367.1 | -
TDPGDH: DTDPglucose 4,6-dehydratase | DTDPglucose -> DTDP-4-dehydro-6-deoxy-D-glucose + H2O | cytosol | 4.2.1.46 | WP_038588148.1 or WP_038589154.1 or WP_038590513.1 or WP_051909762.1 | -
TDPDRE: DTDP-4-dehydrorhamnose 3,5-epimerase | DTDP-4-dehydro-6-deoxy-D-glucose -> DTDP-4-dehydro-6-deoxy-L-mannose | cytosol | 5.1.3.13 | WP_038588145.1 or WP_038589152.1 | -
TDPDRR: DTDP-4-dehydrorhamnose reductase | DTDP-4-dehydro-6-deoxy-L-mannose + H+ + NADPH -> DTDP-L-rhamnose + NADP+ | cytosol | 1.1.1.133 | WP_038589157.1 or WP_080724926.1 | -
GALUi: UTP-glucose-1-phosphate uridylyltransferase (irreversible) | D-Glucose 1-phosphate + H+ + UTP -> Diphosphate + UDPglucose | cytosol | 2.7.7.9 | WP_038589494.1 or WP_038590305.1 | -
UDPGD: UDPglucose 6-dehydrogenase | H2O + 2 NAD+ + UDPglucose -> 3 H+ + 2 NADH + UDP-D-glucuronate | cytosol | 1.1.1.22 | WP_038585813.1 | -
GF6PTA: Glutamine-fructose-6-phosphate transaminase | D-Fructose 6-phosphate + L-Glutamine -> D-Glucosamine 6-phosphate + L-Glutamate | cytosol | 2.6.1.16 | WP_038586826.1 or WP_038591995.1 | -
PGAMT: Phosphoglucosamine mutase | D-Glucosamine 1-phosphate <-> D-Glucosamine 6-phosphate | cytosol | 5.4.2.10 | WP_038589277.1 | -
GLUR: Glutamate racemase | D-Glutamate <-> L-Glutamate | cytosol | 5.1.1.3 | WP_038586214.1 | -
MDDCP1ex: Murein D,D-carboxypeptidase (murein5px4p) (periplasm) | H2O + Two disacharide linked murein units, pentapeptide crosslinked tetrapeptide (A2pm->D-ala) (middle of chain) -> D-Alanine + Two disacharide linked murein units, tetrapeptide corsslinked tetrapeptide (A2pm->D-ala) (middle of chain) | extracellular space | 3.4.16.4 | WP_051909389.1 | -
MDDCP2ex: Murein D,D-carboxypeptidase (murein5px4px4p) (periplasm) | H2O + Three disacharide linked murein units (pentapeptide crosslinked tetrapeptide (A2pm->D-ala) tetrapeptide corsslinked tetrapeptide (A2pm->D-ala)) (middle of chain) -> D-Alanine + Three disacharide linked murein units (tetrapeptide crosslinked tetrapeptide (A2pm->D-ala) & tetrapeptide corsslinked tetrapeptide (A2pm->D-ala)) (middle of chain) | extracellular space | 3.4.16.4 | WP_051909389.1 | -
MDDCP3ex: Murein D,D-carboxypeptidase (murein5p5p) (periplasm) | H2O + Two linked disacharide pentapeptide murein units (uncrosslinked, middle of chain) -> D-Alanine + Two linked disacharide pentapeptide and tetrapeptide murein units (uncrosslinked, middle of chain) | extracellular space | 3.4.16.4 | WP_051909389.1 | -
MDDCP4ex: Murein D,D-carboxypeptidase (murein5p4p) (periplasm) | H2O + Two linked disacharide pentapeptide and tetrapeptide murein units (uncrosslinked, middle of chain) -> D-Alanine + Two linked disacharide tetrapeptide murein units (uncrosslinked, middle of chain) | extracellular space | 3.4.16.4 | WP_051909389.1 | -
MDDCP5ex: Murein D,D-carboxypeptidase (murein5p3p) (periplasm) | H2O + Two linked disacharide pentapeptide and tripeptide murein units (uncrosslinked, middle of chain) -> D-Alanine + Two linked disacharide tetrapeptide and tripeptide murein units (uncrosslinked, middle of chain) | extracellular space | 3.4.16.4 | WP_051909389.1 | -
MI1PP: Myo-inositol 1-phosphatase | H2O + 1D-myo-Inositol 1-phosphate -> Myo-Inositol + Phosphate | cytosol | 3.1.3.25 | WP_038586103.1 or WP_038589417.1 or WP_041363766.1 or WP_041366121.1 | -
OACT: O-antigen Acetyl-Transferase | Acetyl-CoA + Undecaprenyl diphosphate galactose-rhamnose-mannose-abequose -> CoA + Undecaprenyl diphosphate galactose-rhamnose-mannose-abequose-acetyl | cytosol | - | - | -
UDCPDP: Undecaprenyl-diphosphatase | H2O + Undecaprenyl diphosphate -> H+ + Phosphate + Undecaprenyl phosphate | cytosol | - | WP_080725005.1 | -
UDCPDPex: Undecaprenyl-diphosphatase (periplasm) | H2O + Undecaprenyl diphosphate -> H+ + Phosphate + Undecaprenyl phosphate | extracellular space | - | WP_080725005.1 | -
GDPMNP: GDP-mannose phyrophosphatase | GDP-D-mannose + H2O -> GMP + 2 H+ + D-Mannose 1-phosphate | cytosol | 3.6.1.21 | WP_038585448.1 | -
MAN1PT2: Mannose-1-phosphate guanylyltransferase (GDP) | GDP + H+ + D-Mannose 1-phosphate -> GDP-D-mannose + Phosphate | cytosol | 2.7.7.22 | WP_038592308.1 | -